# Ribosome - Crateriforma spongiae
KEGG pathway cspn03010
Organism: Crateriforma spongiae (Prokaryotes > Bacteria > Planctomycetota > Crateriforma)
Derived from the reference map by orthology, which does not show that the pathway is active here.
Only part of this genome's gene assignments is listed here.
Class: Genetic Information Processing > Translation

Genes
* rplJ (ACLV6H_04115): large subunit ribosomal protein L10 [K02864]
* rplK (ACLV6H_02300): large subunit ribosomal protein L11 [K02867]
* rplN (ACLV6H_16410): large subunit ribosomal protein L14 [K02874]
* rplO (ACLV6H_16370): large subunit ribosomal protein L15 [K02876]
* rplP (ACLV6H_16425): large subunit ribosomal protein L16 [K02878]
* rplR (ACLV6H_16380): large subunit ribosomal protein L18 [K02881]
* rplT (ACLV6H_23135): large subunit ribosomal protein L20 [K02887]
* rplU (ACLV6H_06070): large subunit ribosomal protein L21 [K02888]
* rplW (ACLV6H_16450): large subunit ribosomal protein L23 [K02892]
* rplX (ACLV6H_16405): large subunit ribosomal protein L24 [K02895]
* rpmA (ACLV6H_17725): large subunit ribosomal protein L27 [K02899]
* rpmB (ACLV6H_10280): large subunit ribosomal protein L28 [K02902]
* rpmC (ACLV6H_16420): large subunit ribosomal protein L29 [K02904]
* rplC (ACLV6H_16460): large subunit ribosomal protein L3 [K02906]
* rpmE (ACLV6H_11490): large subunit ribosomal protein L31 [K02909]
* rpmG (ACLV6H_04735): large subunit ribosomal protein L33 [K02913]
* ykgO (ACLV6H_19640): large subunit ribosomal protein L36 [K02919]
* rplE (ACLV6H_16400): large subunit ribosomal protein L5 [K02931]
* rplI (ACLV6H_16120): large subunit ribosomal protein L9 [K02939]
* ACLV6H_17050: S1 RNA-binding domain-containing protein [K02945]
* rpsL (ACLV6H_22985): small subunit ribosomal protein S12 [K02950]
* rpsQ (ACLV6H_16415): small subunit ribosomal protein S17 [K02961]
* rpsR (ACLV6H_04840): small subunit ribosomal protein S18 [K02963]
* rpsS (ACLV6H_16440): small subunit ribosomal protein S19 [K02965]
* rpsB (ACLV6H_24080): small subunit ribosomal protein S2 [K02967]
* rpsU (ACLV6H_17970): small subunit ribosomal protein S21 [K02970]
* rpsD (ACLV6H_04145): small subunit ribosomal protein S4 [K02986]
* rpsE (ACLV6H_16375): small subunit ribosomal protein S5 [K02988]
* rpsF (ACLV6H_16130): small subunit ribosomal protein S6 [K02990]
* rpsG (ACLV6H_22980): small subunit ribosomal protein S7 [K02992]
* rpsH (ACLV6H_16390): small subunit ribosomal protein S8 [K02994]
* rpsI (ACLV6H_04945): small subunit ribosomal protein S9 [K02996]
